KBase model GCF_001618685.1: Fructose and mannose metabolism
Organism: Geobacillus subterraneus
4 reactions and 4 genes.
The model file names no subsystems; reactions are grouped by the subsystem or pathway that their identifiers have in BiGG, VMH, KEGG or MetaCyc, so a group may be only a fragment of its pathway.

1. ATP:D-fructose-1-phosphate 6-phosphotransferase (rxn01492_c0), EC 2.7.1.56
   ATP + D-fructose-1-phosphate <=> ADP + H+ + D-fructose-1,6-bisphosphate  (cytosol)
   Genes: GS3922_RS07315
   KEGG R02071

2. D-Fructose 1-phosphate D-glyceraldehyde-3-phosphate-lyase (rxn01870_c0), EC 4.1.2.13
   D-fructose-1-phosphate <=> Glycerone-phosphate + D-Glyceraldehyde  (cytosol)
   Genes: GS3922_RS16340
   KEGG R02568

3. D-Mannose 6-phosphate 1,6-phosphomutase (rxn01329_c0), EC 5.4.2.8
   D-mannose-6-phosphate <=> D-Mannose1-phosphate  (cytosol)
   Genes: GS3922_RS13855 and GS3922_RS13840
   KEGG R01818

4. GTP:alpha-D-mannose-1-phosphate guanylyltransferase (rxn00641_c0), EC 2.7.7.13
   GTP + D-Mannose1-phosphate <=> PPi + GDP-mannose  (cytosol)
   Genes: GS3922_RS13855
   KEGG R00885